Adenosylcobalamin biosynthesis in Methanocaldococcus fervens AG86

Class: Cofactor biosynthesis. Proteins placed by automatic annotation (unreviewed entries).

Sub-pathway: cob(II)yrinate a,c-diamide from sirohydrochlorin (anaerobic route)
Step 1 of 10: sirohydrochlorin cobaltochelatase (EC 4.99.1.3); sirohydrochlorin nickelchelatase (EC 4.99.1.11). Genes: cbiX (Mefer_0855, C7P7Z1)
  Co-sirohydrochlorin + 2 H(+) = sirohydrochlorin + Co(2+) [RHEA:15893]
  Ni-sirohydrochlorin + 2 H(+) = sirohydrochlorin + Ni(2+) [RHEA:52796]
Step 6 of 10: cobalt-precorrin-5B (C(1))-methyltransferase (EC 2.1.1.195). Genes: cbiD (Mefer_1249, C7P926)
  Co-precorrin-5B + S-adenosyl-L-methionine = Co-precorrin-6A + S-adenosyl-L-homocysteine [RHEA:26285]
Step 8 of 10: cobalt-precorrin-6B (C(15))-methyltransferase [decarboxylating] (EC 2.1.1.196). Genes: cbiT (Mefer_0878, C7P814)
  Co-precorrin-6B + S-adenosyl-L-methionine = Co-precorrin-7 + S-adenosyl-L-homocysteine + CO2 [RHEA:36067]
Step 10 of 10: cobyrinate a,c-diamide synthase (glutamine-hydrolyzing) (EC 6.3.5.11); Ni-sirohydrochlorin a,c-diamide synthase (EC 6.3.5.12). Genes: cbiA (Mefer_0145, C7P605)
  cob(II)yrinate + 2 L-glutamine + 2 ATP + 2 H2O = cob(II)yrinate a,c diamide + 2 L-glutamate + 2 ADP + 2 phosphate + 2 H(+) [RHEA:26289]
  Ni-sirohydrochlorin + 2 L-glutamine + 2 ATP + 2 H2O = Ni-sirohydrochlorin a,c-diamide + 2 L-glutamate + 2 ADP + 2 phosphate + 2 H(+) [RHEA:52896]

Sub-pathway: adenosylcobalamin from cob(II)yrinate a,c-diamide
Step 7 of 7: adenosylcobinamide-GDP ribazoletransferase (EC 2.7.8.26). Genes: cobS (Mefer_0184, C7P641)
  alpha-ribazole + adenosylcob(III)inamide-GDP = adenosylcob(III)alamin + GMP + H(+) [RHEA:16049]
  alpha-ribazole 5'-phosphate + adenosylcob(III)inamide-GDP = adenosylcob(III)alamin 5'-phosphate + GMP + H(+) [RHEA:23560]

Not placed at a step:
Other members. Genes: Mefer_1523 (C7P5E8), cobQ (Mefer_1585, C7P5L0), Mefer_0587 (C7P776), Mefer_0764 (C7P7Q0), Mefer_0798 (C7P7T4), Mefer_1034 (C7P8H0), Mefer_1178 (C7P8V5), cbiM (Mefer_1341, C7P9B7), cbiN (Mefer_1342, C7P9B8), cobD (Mefer_1420, C7P9J2)
